Organism: Streptomyces broussonetiae. Proteins placed by automatic annotation (unreviewed entries).

Sub-pathway: L-alanine and anthranilate from L-kynurenine
Step 1 of 1: kynureninase (EC 3.7.1.3). Genes: kynU (GQF42_23935, A0A6I6N5K4)
  3-hydroxy-L-kynurenine + H2O = 3-hydroxyanthranilate + L-alanine + H(+) [RHEA:25143]
  L-kynurenine + H2O = anthranilate + L-alanine + H(+) [RHEA:16813]

Pathway: L-kynurenine degradation (amino-acid degradation) in Streptomyces broussonetiae.
